Organism: Pandoraea eparura. Proteins placed by automatic annotation (unreviewed entries).

Sub-pathway: phosphatidylethanolamine from CDP-diacylglycerol
Step 2 of 2: phosphatidylserine decarboxylase (EC 4.1.1.65). Genes: psd_3 (PEP31012_01999, A0A5E4UG59)
  a 1,2-diacyl-sn-glycero-3-phospho-L-serine + H(+) = a 1,2-diacyl-sn-glycero-3-phosphoethanolamine + CO2 [RHEA:20828]

Pathway: phosphatidylethanolamine biosynthesis (phospholipid metabolism) in Pandoraea eparura.
